Glycine, serine, alanine, and threonine metabolism in uncultured Clostridium sp ERR1022467
Subsystem of AGORA2 uncultured Clostridium sp ERR1022467, a genome-scale metabolic model of uncultured Clostridium sp ERR1022467, version 2.01. It holds 16 reactions and 32 genes.

- L-aspartate + ATP → 4-Phospho-L-aspartate + ADP in the cytosol. aspartate kinase, irreversible, encoded by uncultured_Clostridium_sp_ERR1022467.RAST.CDS.8333 or uncultured_Clostridium_sp_ERR1022467.RAST.CDS.5950 or uncultured_Clostridium_sp_ERR1022467.RAST.CDS.1319 or uncultured_Clostridium_sp_ERR1022467.RAST.CDS.585.
- L-Aspartate 4-semialdehyde + Nicotinamide adenine dinucleotide phosphate + hydrogenphosphate ⇌ 4-Phospho-L-aspartate + proton + Nicotinamide adenine dinucleotide phosphate - reduced in the cytosol. aspartate-semialdehyde dehydrogenase (EC 1.2.1.11), encoded by uncultured_Clostridium_sp_ERR1022467.RAST.CDS.4475 or uncultured_Clostridium_sp_ERR1022467.RAST.CDS.5953 or uncultured_Clostridium_sp_ERR1022467.RAST.CDS.4788.
- Choline + Nicotinamide adenine dinucleotide → betaine aldehyde + proton + Nicotinamide adenine dinucleotide - reduced in the cytosol. choline dehydrogenase (EC 1.1.1.-, 1.1.1.1), encoded by uncultured_Clostridium_sp_ERR1022467.RAST.CDS.4215 or uncultured_Clostridium_sp_ERR1022467.RAST.CDS.763 or uncultured_Clostridium_sp_ERR1022467.RAST.CDS.7392.
- L-homoserine + Nicotinamide adenine dinucleotide ⇌ L-Aspartate 4-semialdehyde + proton + Nicotinamide adenine dinucleotide - reduced in the cytosol. homoserine dehydrogenase (NADH) (EC 1.1.1.3), encoded by uncultured_Clostridium_sp_ERR1022467.RAST.CDS.1085 or uncultured_Clostridium_sp_ERR1022467.RAST.CDS.584 or uncultured_Clostridium_sp_ERR1022467.RAST.CDS.8401.
- L-homoserine + Nicotinamide adenine dinucleotide phosphate ⇌ L-Aspartate 4-semialdehyde + proton + Nicotinamide adenine dinucleotide phosphate - reduced in the cytosol. homoserine dehydrogenase (NADPH) (EC 1.1.1.3), encoded by uncultured_Clostridium_sp_ERR1022467.RAST.CDS.8401 or uncultured_Clostridium_sp_ERR1022467.RAST.CDS.1085 or uncultured_Clostridium_sp_ERR1022467.RAST.CDS.584.
- ATP + L-homoserine → ADP + proton + O-phosphonato-L-homoserine(2-) in the cytosol. homoserine kinase (EC 2.7.1.39), encoded by uncultured_Clostridium_sp_ERR1022467.RAST.CDS.8400 or uncultured_Clostridium_sp_ERR1022467.RAST.CDS.4198.
- Water + O-phosphonato-L-homoserine(2-) → hydrogenphosphate + L-threonine in the cytosol. Threonine Synthase (EC 4.2.3.1), encoded by uncultured_Clostridium_sp_ERR1022467.RAST.CDS.1941 or uncultured_Clostridium_sp_ERR1022467.RAST.CDS.8399.
- L-threonine → Acetaldehyde + Glycine in the cytosol. Threonine aldolase, encoded by uncultured_Clostridium_sp_ERR1022467.RAST.CDS.1217.
- Nicotinamide adenine dinucleotide + L-threonine → L-2-amino-3-oxobutanoic acid + proton + Nicotinamide adenine dinucleotide - reduced in the cytosol. L-threonine dehydrogenase (EC 1.1.1.103), encoded by uncultured_Clostridium_sp_ERR1022467.RAST.CDS.1754 or uncultured_Clostridium_sp_ERR1022467.RAST.CDS.7059.
- L-threonine → 2-Oxobutanoate + Ammonium in the cytosol. L-Threonine Deaminase (EC 4.3.1.19), encoded by uncultured_Clostridium_sp_ERR1022467.RAST.CDS.8350 or uncultured_Clostridium_sp_ERR1022467.RAST.CDS.645.
- 3-Phospho-D-glycerate + Nicotinamide adenine dinucleotide ⇌ 3-phosphonatooxypyruvate(3-) + proton + Nicotinamide adenine dinucleotide - reduced in the cytosol. 3-Phospho-D-glycerateNAD+ 2-oxidoreductase (EC 1.1.1.95), encoded by uncultured_Clostridium_sp_ERR1022467.RAST.CDS.2430 or uncultured_Clostridium_sp_ERR1022467.RAST.CDS.269 or uncultured_Clostridium_sp_ERR1022467.RAST.CDS.3521 or uncultured_Clostridium_sp_ERR1022467.RAST.CDS.4267.
- 3-phosphonatooxypyruvate(3-) + L-glutamate → 2-Oxoglutarate + O-Phospho-L-serine in the cytosol. Phosphoserine Transaminase (EC 2.6.1.52), encoded by uncultured_Clostridium_sp_ERR1022467.RAST.CDS.270.
- Water + O-Phospho-L-serine → hydrogenphosphate + L-serine in the cytosol. Phosphoserine Phosphatase (L-Serine) (EC 3.1.3.3), encoded by uncultured_Clostridium_sp_ERR1022467.RAST.CDS.3686 or uncultured_Clostridium_sp_ERR1022467.RAST.CDS.8347.
- L-serine + 5,6,7,8-Tetrahydrofolate → Glycine + Water + 5,10-Methylenetetrahydrofolate in the cytosol. glycine hydroxymethyltransferase, encoded by uncultured_Clostridium_sp_ERR1022467.RAST.CDS.4731.
- Pyruvate + L-serine ⇌ L-alanine + 3-hydroxypyruvate in the cytosol. serine-pyruvate aminotransferase (EC 2.6.1.51), encoded by uncultured_Clostridium_sp_ERR1022467.RAST.CDS.5625 or uncultured_Clostridium_sp_ERR1022467.RAST.CDS.3520.
- L-Allo-threonine → Acetaldehyde + Glycine in the cytosol. L-allo-Threonine Aldolase, encoded by uncultured_Clostridium_sp_ERR1022467.RAST.CDS.1217.